Organism: Eucalyptus grandis
Source: MapMan bin assignment (PLAZA 5.0)

Genes assigned to this bin (1):
- LOC104432285 (tafazzin homolog)

MapMan bin: Multi-process regulation > phosphatidylinositol and inositol phosphate system > biosynthesis > lyso-phosphatidylinositol acyltransferase (LPIAT)
Identifier: 27.5.1.2
Parent bin: Multi-process regulation > phosphatidylinositol and inositol phosphate system > biosynthesis
